Protein biosynthesis > organelle machinery > plastidial ribosome > large ribosomal subunit proteome > component psRPL18
Phyllostachys edulis, MapMan bin assignment (PLAZA 5.0)

Identifier: 17.7.2.1.16
Parent bin: Protein biosynthesis > organelle machinery > plastidial ribosome > large ribosomal subunit proteome

Genes assigned to this bin (2):
- PH02Gene06024
- PH02Gene33184
